PD-1 signaling

Organism: Bos taurus
Source: Reactome R-BTA-389948

Inferred computationally, by protein orthology, from the curated human pathway; names of forms and residue numbers follow that pathway's proteins.

Evidence (PubMed): 18173375, 18759926

Parent pathway: Costimulation by the CD28 family
Sub-pathways:
- Regulation of PD-L1(CD274) expression

Steps, following the curated links (steps without a link are placed after those that make their inputs):

Step 1. PDCD1 binds PDCD1 inhibitors
PDCD1 inhibitors [extracellular region] + A0A3Q1MQR6 [plasma membrane] => PDCD1:PDCD1 inhibitors [plasma membrane]
Where:
  PDCD1 inhibitors = any of REGN2810 (TWIN), MDX-1106 (7335), camrelizumab (9758)
  PDCD1:PDCD1 inhibitors = complex of PDCD1 inhibitors, A0A3Q1MQR6
Evidence (PubMed): 29863979, 21154117, 23302904, 28265006, 30522017, 31313098, 28165004

Step 2. PD-1 binds B7DC and B7H1
B7-DC,B7-H1 + A0A3Q1MQR6 => PDCD1:B7-DC,B7-H1
Location: plasma membrane
Inhibited by: PDCD1:PDCD1 inhibitors
Where:
  B7-DC,B7-H1 = any of PDCD1LG2, CD274
  PDCD1:B7-DC,B7-H1 = complex of B7-DC,B7-H1, A0A3Q1MQR6
Evidence (PubMed): 12893276, 17968013
Followed by: step 3

Step 3. Phosphorylation of PD-1
LCK, CSK [cytosol] + PDCD1:B7-DC,B7-H1 [plasma membrane] + 2 ATP [cytosol] => 2 ADP [cytosol] + p-Y223,248-PDCD1:B7-DC,B7-H1 [plasma membrane]
Catalysed by: LCK, CSK [cytosol], protein tyrosine kinase activity (EC 2.7.10.2)
Where:
  LCK, CSK = any of CSK, LCK
  p-Y223,248-PDCD1:B7-DC,B7-H1 = complex of LCK, CSK, B7-DC,B7-H1, p-Y223,Y248-PDCD1 homologue A0A3Q1MQR6
  p-Y223,Y248-PDCD1 homologue A0A3Q1MQR6: with O4'-phospho-L-tyrosine at 223, O4'-phospho-L-tyrosine at 248
Evidence (PubMed): 18173375, 12947224, 18759926, 15358536
Followed by: step 4

Step 4. Interaction of SHP-1 or SHP-2 with phospho PD-1
SHP1,SHP2 [cytosol] + p-Y223,248-PDCD1:B7-DC,B7-H1 [plasma membrane] => PTPN6,PTPN11:p-Y223,248-PDCD1:B7-DC,B7-H1 [plasma membrane]
Where:
  SHP1,SHP2 = any of PTPN6, PTPN11
  PTPN6,PTPN11:p-Y223,248-PDCD1:B7-DC,B7-H1 = complex of SHP1,SHP2, p-Y223,248-PDCD1:B7-DC,B7-H1
Evidence (PubMed): 18173375, 15240681, 18759926
Followed by: step 5

Step 5. Dephosphorylation of CD3-zeta by PD-1 bound phosphatases
Antigen-bearing MHC Class II: TCR with phosphorylated ITAMs:CD4 [plasma membrane] => Antigen-bearing MHC Class II: TCR with dephosphorylated CD3 zeta chain:CD4 [plasma membrane] + 12 PPi [cytosol]
Catalysed by: PTPN6,PTPN11:p-Y223,248-PDCD1:B7-DC,B7-H1 [plasma membrane], protein tyrosine phosphatase activity (active unit: SHP1,SHP2) (EC 3.1.3.48)
Where:
  Antigen-bearing MHC Class II: TCR with phosphorylated ITAMs:CD4 = complex of CD4, T-cell receptor complex with phosphorylated ITAMs, MHC Class II bearing antigen peptide, phospho-LCK {O4'-phospho-L-tyrosine at 394}
  T-cell receptor complex with phosphorylated ITAMs = complex of CD3 epsilon: CD3 gamma with phosphorylated ITAM, p-6Y-CD247 dimer, T-cell receptor, CD3 epsilon: CD3 delta with phosphorylated ITAMs
  CD3 epsilon: CD3 gamma with phosphorylated ITAM = complex of phospho-CD3E, phospho-CD3G
  phospho-CD3E: with O4'-phospho-L-tyrosine at 188, O4'-phospho-L-tyrosine at 199
  phospho-CD3G: with O4'-phospho-L-tyrosine at 160, O4'-phospho-L-tyrosine at 171
  p-6Y-CD247 dimer = complex of 2 phospho-CD247
  phospho-CD247: with O4'-phospho-L-tyrosine at 72, O4'-phospho-L-tyrosine at 83, O4'-phospho-L-tyrosine at 111, O4'-phospho-L-tyrosine at 123, O4'-phospho-L-tyrosine at 142, O4'-phospho-L-tyrosine at 153
  T-cell receptor = complex of TCR chain beta, TCR chain alpha
  TCR chain beta = any of Homologues of TCRB, TRBV12-3
  Homologues of TCRB = any of A0A3Q1LZ56, E1BLJ5
  TCR chain alpha = any of F1MC47, A0A3Q1M3D2, T-cell receptor alpha chain V region PY14 precursor homologue F1MBP3, A0A3Q1MT21
  CD3 epsilon: CD3 delta with phosphorylated ITAMs = complex of phospho-CD3E, phospho-CD3D
  phospho-CD3D: with O4'-phospho-L-tyrosine at 149, O4'-phospho-L-tyrosine at 160
  MHC Class II bearing antigen peptide = complex of MHC class II alpha/beta dimer, MHC class II epitopes
  MHC class II alpha/beta dimer = complex of HLA II alpha chain, HLA II beta chain
  HLA II alpha chain = any of Homologues of HLA class II histocompatibility antigen, DQ, BOLA-DQA1(24-254), BOLA-DRA
  Homologues of HLA class II histocompatibility antigen, DQ = any of BOLA-DQA1(24-255), BOLA-DYA, BOLA-DQA5 (BOLA-DQA2)
  HLA II beta chain = any of HLA class II histocompatibility antigen, DQ homologue F1N610, Homologues of HLA class II histocompatibility antigen, DQ beta 2 chain, Homologues of HLA class II histocompatibility antigen, DR beta 4 chain, HLA class II histocompatibility antigen, DR beta 4 chain homologue A0A3Q1MUX0
  Homologues of HLA class II histocompatibility antigen, DQ beta 2 chain = any of HLA class II histocompatibility antigen, DQ beta 2 chain homologue F1N610, BOLA-DQB1, BoLA-DIB (BOLA-DYB)
  Homologues of HLA class II histocompatibility antigen, DR beta 4 chain = any of BOLA-DRB2, HLA class II histocompatibility antigen, DR beta 4 chain homologue A0A3Q1MI49, HLA class II histocompatibility antigen, DR beta 4 chain homologue A0A3Q1MUX0, BOLA-DRB3
  Antigen-bearing MHC Class II: TCR with dephosphorylated CD3 zeta chain:CD4 = complex of CD4, MHC Class II bearing antigen peptide, phospho-LCK {O4'-phospho-L-tyrosine at 394}, T-cell receptor complex with dephosphorylated CD3 zeta chain
  T-cell receptor complex with dephosphorylated CD3 zeta chain = complex of CD3 epsilon: CD3 gamma with phosphorylated ITAM, 2 CD247-1, T-cell receptor, CD3 epsilon: CD3 delta with phosphorylated ITAMs
Evidence (PubMed): 18173375, 12947224, 15240681, 18759926, 15358536
Follows, from another pathway: Phosphorylation of ITAM motifs in CD3 complexes (in Phosphorylation of CD3 and TCR zeta chains)

Participating genes (sub-pathways included) (172): 7335, 9758, A0A3Q1LNF8, A0A3Q1LZ56, A0A3Q1M3D2, A0A3Q1M8C3, A0A3Q1MEU7, A0A3Q1MI49, A0A3Q1MQR6, A0A3Q1MT21, A0A3Q1MUX0, A0A3Q1MYX4, A0A3Q1N7K2, A0A452DJK3, ADRM1, ASH2L, B3GNT3, BOLA-DQA1, BOLA-DQA2, BOLA-DQB1, BOLA-DRA, BOLA-DRB2, BOLA-DRB3, BOLA-DYA, BOLA-DYB, CCND1, CD247, CD274, CD3D, CD3E, CD3G, CD4, CDK4, COPS5, CSK, CSNK2A1, CSNK2A2, CSNK2B, CUL1, CUL3, DAD1, DDOST, DERL1, DERL2, DERL3, E1B7N8, E1B896, E1B975, E1B986, E1BAA6, E1BDE9, E1BHL3, E1BL10, E1BL49, E1BLJ5, E1BM22, E1BPK0, EED, ERLEC1, ERLIN1, ERLIN2, EZH2, F1MBP3, F1MC47, F1MJU1, F1MRN2, F1N610, F1N6G1, F2Z4E8, F2Z4G5, G3MWH4, G3MXG1, G3MXG7, G3MXL0, G3MXT2, G3MYB1, G3MZR4, G3N011, G3N080, G3N0F3, G3N0L9, G3N1G0, G3N1R5, G3N3L9, G5E6I9, G5E6T5, GSK3B, H2AC12, H2AC20, H2AC21, H2AC6, H2AJ, H2AZ2, H2B, H2BC13, H2BC26, H3-3A, H4C3, JAK1, KMT2A, KMT2C, LCK, LOC107131750, LOC115945173, LOC528006, MAGT1, MIB2, NEK2, OS9, OSTC, PDCD1LG2, PRKAA1, PRKAA2, PRKAB1, PRKAG1, PRKAG2, PRKAG3, PSMA1, PSMA2, PSMA3, PSMA4, PSMA5, PSMA6, PSMA7, PSMB1, PSMB2, PSMB3, PSMB4, PSMB5, PSMB6, PSMB7, PSMC1, PSMC2, PSMC3, PSMC4, PSMC5, PSMC6, PSMD1, PSMD11, PSMD12, PSMD13, PSMD14, PSMD2, PSMD3, PSMD6, PSMD7, PSMD8, PTPN11, PTPN6, RBBP4, RBBP5, RBBP7, RNF185, RNF5, RPN1, RPN2, RPS27A, SEL1L, SKP1, SPOP, STT3A, STT3B, SUZ12, TMEM258, TUSC3, TWIN, UBA52, UBB, UBC, VCP, WDR5, YWHAG